A KEGG organism pathway
Organism: Aerophototrophica crusticola (Prokaryotes > Bacteria > Alphaproteobacteria > Aerophototrophica)
Genes are placed on KEGG's reference pathway by orthology. The organism may not use every step.
Only part of this genome's gene assignments is listed here.

## Reactions
- alpha-D-Ribose 1,2-cyclic phosphate 5-phosphate => D-Ribose 1,5-bisphosphate. alpha-D-Ribose 1,2-cyclic phosphate 5-phosphate + H2O <=> D-Ribose 1,5-bisphosphate (R10205, EC 3.1.4.55). Catalysed by phosphoribosyl 1,2-cyclic phosphate phosphodiesterase: HHL28_07140.

The pathway described above: Phosphonate and phosphinate metabolism - Aerophototrophica crusticola
KEGG pathway acru00440
Class: Metabolism > Metabolism of other amino acids

Natural products containing carbon-phosphorous bonds, so-called C-P compounds, are derivatives of phosphonate and phosphinate with substitution of alkyl group for hydrogen of phosphorus-hydrogen bonds. C-P compounds have been found in many organisms, but only protists and bacteria, mostly Actinobacteria, have biosynthetic capacity. A common reaction in the biosynthetic pathway is C-P bond forming reaction from phosphoenolpyruvate (PEP) to phosphonopyruvate (PnPy) catalyzed by PEP phosphomutase. 2-Aminoethylphosphonate (AEP) is the most abundant C-P compound in the natural world. AEP derivatives include phosphonoprotein, phosphonoglycan, and phosphonolipid. Other known C-P compounds are bioactive substances used in medicine (antibiotics) and agriculture (herbicide) such as fosfomycin, FR-33289, rhizocticin, and bialaphos.
